MapMan bin: polyamine metabolism > synthesis > spermine synthase;polyamine metabolism > synthesis
Species: Chlamydomonas reinhardtii
Database: MapMan bin assignment (MapMan 3, JGI v5.5)
Parent bin: polyamine metabolism > synthesis > spermine synthase;polyamine metabolism
Child terms with annotated genes: polyamine metabolism > synthesis > spermine synthase;polyamine metabolism > synthesis > spermidine synthase (1)

polyamine metabolism > synthesis > spermine synthase;polyamine metabolism > synthesis > spermidine synthase (1):
- CHLRE_06g251500v5 (uncharacterized protein)
